S-adenosyl-L-methionine biosynthesis in Paraprevotella clara YIT 11840

Class: Amino-acid biosynthesis. Proteins placed by automatic annotation (unreviewed entries).

Sub-pathway: S-adenosyl-L-methionine from L-methionine
Step 1 of 1: methionine adenosyltransferase (EC 2.5.1.6). Genes: metK (HMPREF9441_01222, G5SPE0)
  L-methionine + ATP + H2O = S-adenosyl-L-methionine + phosphate + diphosphate [RHEA:21080]
